AMP biosynthesis via de novo pathway in Acetonema longum DSM 6540

Class: Purine metabolism. Proteins placed by automatic annotation (unreviewed entries).

Sub-pathway: AMP from IMP
Step 1 of 2: adenylosuccinate synthase (EC 6.3.4.4). Genes: purA (ALO_03244, F7NF26)
  IMP + L-aspartate + GTP = N(6)-(1,2-dicarboxyethyl)-AMP + GDP + phosphate + 2 H(+) [RHEA:15753]
Step 2 of 2: adenylosuccinate lyase (EC 4.3.2.2). Genes: ALO_01190 (F7NDX6)
  N(6)-(1,2-dicarboxyethyl)-AMP = fumarate + AMP [RHEA:16853]
  (2S)-2-[5-amino-1-(5-phospho-beta-D-ribosyl)imidazole-4-carboxamido]succinate = 5-amino-1-(5-phospho-beta-D-ribosyl)imidazole-4-carboxamide + fumarate [RHEA:23920]
